MapMan bin: Protein biosynthesis > ribosome biogenesis > large ribosomal subunit (LSU) > LSU proteome > component RPL10a
Species: Gossypium hirsutum
Database: MapMan bin assignment (PLAZA 5.0)
Identifier: 17.1.2.1.10
Parent bin: Protein biosynthesis > ribosome biogenesis > large ribosomal subunit (LSU) > LSU proteome

Genes assigned to this bin (9):
- Gohir.A05G080800
- Gohir.A05G080900
- Gohir.A09G095600
- Gohir.A10G118525
- Gohir.A13G222700
- Gohir.D05G083900
- Gohir.D05G084000
- Gohir.D09G095300
- Gohir.D13G227700
